Pathway: Caprolactam degradation - Achromobacter mucicolens
KEGG pathway amui00930
Organism: Achromobacter mucicolens (Prokaryotes > Bacteria > Betaproteobacteria > Achromobacter)
Genes are placed on KEGG's reference pathway by orthology. The organism may not use every step.
Only part of this genome's gene assignments is listed here.
Class: Metabolism > Xenobiotics biodegradation and metabolism

[Reactions]
- epsilon-Caprolactone => 6-Hydroxyhexanoic acid. epsilon-Caprolactone + H2O <=> 6-Hydroxyhexanoic acid (R03751, EC 3.1.1.17). Catalysed by gluconolactonase: PE062_18505.
- Adipyl-CoA => 5-Carboxy-2-pentenoyl-CoA. Adipyl-CoA + FAD <=> 5-Carboxy-2-pentenoyl-CoA + FADH2 (R06943, EC 1.3.99.-). Catalysed by acyl-CoA dehydrogenase: PE062_25970.
- 5-Carboxy-2-pentenoyl-CoA => (3S)-3-Hydroxyadipyl-CoA. 5-Carboxy-2-pentenoyl-CoA + H2O <=> (3S)-3-Hydroxyadipyl-CoA (R06942, EC 4.2.1.17). Catalysed by 3-hydroxyacyl-CoA dehydrogenase / enoyl-CoA hydratase / 3-hydroxybutyryl-CoA epimerase: PE062_14550.
- (3S)-3-Hydroxyadipyl-CoA => 3-Oxoadipyl-CoA. (3S)-3-Hydroxyadipyl-CoA + NAD+ <=> 3-Oxoadipyl-CoA + NADH + H+ (R06941, EC 1.1.1.35). Catalysed by 3-hydroxyacyl-CoA dehydrogenase / enoyl-CoA hydratase / 3-hydroxybutyryl-CoA epimerase: PE062_14550.
